Organism: Mus musculus (translated from human by orthology)
Evidence: text mining, prediction, high-throughput screens or automatic expansion of pathway diagrams; not curated as such by hand

Text-mined or predicted regulation:
1. Transcription factors without a cited paper, each regulates transcription of [this gene product]: E2f1, Ets1, Foxa1, Hnf4a [PAZAR, DoRothEA confidence D]

Target: Rbm41
Identifier: Q8JZV4
Protein name: RNA-binding protein 41